A KEGG organism pathway
Organism: Zingiber officinale (ginger) (Eukaryotes > Plants > Monocots > Ginger family)
The steps and any description are KEGG's general ones. This genome's genes are matched to them by orthology.

Genes
122041430: ABC transporter B family member 28-like [K05657]
122045930: ABC transporter B family member 28-like [K05657]
121969397: ABC transporter B family member 1-like isoform X1 [K05658; EC 7.6.2.2]
121969868: ABC transporter B family member 1-like isoform X1 [K05658; EC 7.6.2.2]
121974519: ABC transporter B family member 1-like isoform X1 [K05658; EC 7.6.2.2]
121974978: ABC transporter B family member 1-like isoform X1 [K05658; EC 7.6.2.2]
121980389: ABC transporter B family member 6-like isoform X1 [K05658; EC 7.6.2.2]
121981460: ABC transporter B family member 19 [K05658; EC 7.6.2.2]
121982288: ABC transporter B family member 4-like isoform X1 [K05658; EC 7.6.2.2]
121984292: ABC transporter B family member 6-like isoform X1 [K05658; EC 7.6.2.2]
121990592: ABC transporter B family member 11-like [K05658; EC 7.6.2.2]
121995366: ABC transporter B family member 11-like [K05658; EC 7.6.2.2]
122002450: ABC transporter B family member 20-like isoform X1 [K05658; EC 7.6.2.2]
122002579: putative ABC transporter B family member 8 [K05658; EC 7.6.2.2]
122006702: ABC transporter B family member 20-like isoform X1 [K05658; EC 7.6.2.2]
122006823: putative ABC transporter B family member 8 isoform X1 [K05658; EC 7.6.2.2]
122012410: ABC transporter B family member 19-like [K05658; EC 7.6.2.2]
122014507: ABC transporter B family member 19-like [K05658; EC 7.6.2.2]
122019056: ABC transporter B family member 10-like [K05658; EC 7.6.2.2]
122020062: ABC transporter B family member 2-like [K05658; EC 7.6.2.2]
122022839: ABC transporter B family member 14-like [K05658; EC 7.6.2.2]
122023823: ABC transporter B family member 2-like [K05658; EC 7.6.2.2]
122027006: putative multidrug resistance protein [K05658; EC 7.6.2.2]
122029490: putative multidrug resistance protein [K05658; EC 7.6.2.2]
122038091: ABC transporter B family member 19-like [K05658; EC 7.6.2.2]
122040875: ABC transporter B family member 20-like [K05658; EC 7.6.2.2]
122041017: ABC transporter B family member 4-like isoform X1 [K05658; EC 7.6.2.2]
122041606: ABC transporter B family member 11-like isoform X1 [K05658; EC 7.6.2.2]
122042453: ABC transporter B family member 11-like [K05658; EC 7.6.2.2]
122043278: putative ABC transporter B family member 8 [K05658; EC 7.6.2.2]
122043912: ABC transporter B family member 19-like [K05658; EC 7.6.2.2]
122045384: ABC transporter B family member 20-like [K05658; EC 7.6.2.2]
122045526: ABC transporter B family member 4-like [K05658; EC 7.6.2.2]
122046095: ABC transporter B family member 11-like isoform X1 [K05658; EC 7.6.2.2]
122046491: ABC transporter B family member 19-like [K05658; EC 7.6.2.2]
122046964: ABC transporter B family member 11-like [K05658; EC 7.6.2.2]
122047804: putative ABC transporter B family member 8 [K05658; EC 7.6.2.2]
122051079: ABC transporter B family member 4-like isoform X1 [K05658; EC 7.6.2.2]
122051080: ABC transporter B family member 11-like [K05658; EC 7.6.2.2]
122055885: putative multidrug resistance protein [K05658; EC 7.6.2.2]
122055966: ABC transporter B family member 4-like [K05658; EC 7.6.2.2]
122055969: ABC transporter B family member 4-like isoform X1 [K05658; EC 7.6.2.2]
121969348: ABC transporter B family member 25, mitochondrial-like isoform X1 [K05662]
121974466: ABC transporter B family member 25, mitochondrial-like isoform X1 [K05662]
121997822: ABC transporter C family member 3-like isoform X1 [K05666]
121970440: ABC transporter C family member 13-like isoform X1 [K05674]
121975516: ABC transporter C family member 13-like isoform X1 [K05674]
121967192: ABC transporter G family member 22-like isoform X1 [K05681]
121967759: ABC transporter G family member 12-like [K05681]
121969194: ABC transporter G family member 12-like [K05681]
121970428: ABC transporter G family member 1-like [K05681]
121970631: ABC transporter G family member 22-like isoform X1 [K05681]
121974306: ABC transporter G family member 12-like [K05681]
121979210: ABC transporter G family member 22-like [K05681]
121980225: ABC transporter G family member 5-like [K05681]
121983859: ABC transporter G family member 22-like isoform X1 [K05681]
121984136: ABC transporter G family member 5-like [K05681]
121988431: ABC transporter G family member 1-like [K05681]
121989730: ABC transporter G family member 14-like [K05681]
121990124: ABC transporter G family member 10-like [K05681]
121991611: ABC transporter G family member 9-like [K05681]
121991612: ABC transporter G family member 9-like [K05681]
121992832: ABC transporter G family member 11-like [K05681]
121995487: ABC transporter G family member 9-like [K05681]
121995488: ABC transporter G family member 9-like [K05681]
121996349: ABC transporter G family member 10-like [K05681]
121996803: ABC transporter G family member 11-like [K05681]
121997313: ABC transporter G family member 1-like [K05681]
121998680: ABC transporter G family member 14-like [K05681]
122001023: ABC transporter G family member 25-like [K05681]
122004541: ABC transporter G family member 10-like [K05681]
122005304: ABC transporter G family member 25-like [K05681]
122008173: ABC transporter G family member 4-like [K05681]
122008335: ABC transporter G family member 5-like [K05681]
122008342: ABC transporter G family member 5-like [K05681]
122009152: ABC transporter G family member 23-like [K05681]
122010049: ABC transporter G family member STR2-like [K05681]
122011975: ABC transporter G family member 22-like [K05681]
122013381: ABC transporter G family member 23-like [K05681]
122014410: ABC transporter G family member 5-like [K05681]
122015754: ABC transporter G family member STR2-like [K05681]
122017458: ABC transporter G family member 4-like [K05681]
122017580: ABC transporter G family member 5-like [K05681]
122017760: ABC transporter G family member 25-like [K05681]
122021005: ABC transporter G family member 22-like [K05681]
122021600: ABC transporter G family member 22-like isoform X1 [K05681]
122021713: ABC transporter G family member 5-like [K05681]
122024769: ABC transporter G family member 11-like [K05681]
122024776: ABC transporter G family member 22-like [K05681]
122025527: ABC transporter G family member 5-like [K05681]
122026159: ABC transporter G family member 10-like [K05681]
122026196: ABC transporter G family member 14-like [K05681]
122026607: ABC transporter G family member 9-like [K05681]
122026609: ABC transporter G family member 9-like [K05681]
122027529: ABC transporter G family member 1-like [K05681]
122027757: ABC transporter G family member 6-like [K05681]
122029056: ABC transporter G family member 22-like isoform X1 [K05681]
122029062: ABC transporter G family member 9-like [K05681]
122029064: ABC transporter G family member 9-like [K05681]
122030193: ABC transporter G family member 1-like [K05681]
122030336: ABC transporter G family member 1-like [K05681]
122030465: ABC transporter G family member 14-like [K05681]
122033500: ABC transporter G family member 1-like [K05681]
122036212: ABC transporter G family member 5-like [K05681]
122036806: ABC transporter G family member 10-like [K05681]
122041342: ABC transporter G family member 7-like [K05681]
122041739: ABC transporter G family member 22-like [K05681]
122042083: ABC transporter G family member STR-like [K05681]
122042907: ABC transporter G family member 23-like [K05681]
122045837: ABC transporter G family member 7-like [K05681]
122046265: ABC transporter G family member 22-like [K05681]
122046603: ABC transporter G family member STR-like [K05681]
122047426: ABC transporter G family member 23-like [K05681]
122049437: ABC transporter G family member 25-like [K05681]
122051602: ABC transporter G family member 14-like [K05681]
122052360: ABC transporter G family member 11-like [K05681]
122053000: ABC transporter G family member 12-like [K05681]
122055295: ABC transporter G family member 5-like [K05681]
122056127: ABC transporter G family member 14-like [K05681]
121971835: ABC transporter G family member 42-like isoform X1 [K08711]
121972134: pleiotropic drug resistance protein 2-like [K08711]
121976877: ABC transporter G family member 42-like isoform X1 [K08711]
121977154: pleiotropic drug resistance protein 2-like [K08711]
121980362: ABC transporter G family member 41-like [K08711]
121986388: ABC transporter G family member 45-like isoform X1 [K08711]
121988624: ABC transporter G family member 39-like isoform X1 [K08711]
121997504: pleiotropic drug resistance protein 2-like isoform X1 [K08711]
122001303: ABC transporter G family member 31-like [K08711]
122001438: ABC transporter G family member 44-like [K08711]
122002496: ABC transporter G family member 36-like isoform X1 [K08711]
122005597: ABC transporter G family member 31-like [K08711]
122006752: ABC transporter G family member 36-like isoform X1 [K08711]
122008396: ABC transporter G family member 36-like isoform X1 [K08711]
122008704: ABC transporter G family member 39-like [K08711]
122009837: pleiotropic drug resistance protein 2-like [K08711]
122012115: ABC transporter G family member 36-like [K08711]
122014688: ABC transporter G family member 36-like isoform X1 [K08711]
122015364: pleiotropic drug resistance protein 2-like [K08711]
122015382: ABC transporter G family member 36-like isoform X1 [K08711]
122017582: ABC transporter G family member 39-like [K08711]
122020585: ABC transporter G family member 42-like isoform X1 [K08711]
122024271: ABC transporter G family member 42-like isoform X1 [K08711]
122037983: ABC transporter G family member 41-like [K08711]
122042632: ABC transporter G family member 45-like [K08711]
122042636: ABC transporter G family member 45-like [K08711]
122047144: ABC transporter G family member 45-like [K08711]
122050956: ABC transporter G family member 42-like [K08711]
122051249: pleiotropic drug resistance protein 2-like isoform X1 [K08711]
122055531: ABC transporter G family member 42-like [K08711]
122055833: pleiotropic drug resistance protein 2-like isoform X1 [K08711]
122008236: ABC transporter D family member 1-like isoform X1 [K25819; EC 7.6.2.4]
122017965: ABC transporter D family member 1-like isoform X1 [K25819; EC 7.6.2.4]
122042373: ABC transporter D family member 1 isoform X1 [K25819; EC 7.6.2.4]

Name of this pathway: ABC transporters - Zingiber officinale (ginger)
KEGG pathway zof02010
Class: Environmental Information Processing > Membrane transport

The ATP-binding cassette (ABC) transporters form one of the largest known protein families, and are widespread in bacteria, archaea, and eukaryotes. They couple ATP hydrolysis to active transport of a wide variety of substrates such as ions, sugars, lipids, sterols, peptides, proteins, and drugs. The structure of a prokaryotic ABC transporter usually consists of three components; typically two integral membrane proteins each having six transmembrane segments, two peripheral proteins that bind and hydrolyze ATP, and a periplasmic (or lipoprotein) substrate-binding protein. Many of the genes for the three components form operons as in fact observed in many bacterial and archaeal genomes. On the other hand, in a typical eukaryotic ABC transporter, the membrane spanning protein and the ATP-binding protein are fused, forming a multi-domain protein with the membrane-spanning domain (MSD) and the nucleotide-binding domain (NBD).
